Folate biosynthesis - Sulfurimonas autotrophica
KEGG pathway sua00790
Organism: Sulfurimonas autotrophica (Prokaryotes > Bacteria > Campylobacterota > Sulfurimonas)
Derived from the reference map by orthology, which does not show that the pathway is active here.
Class: Metabolism > Metabolism of cofactors and vitamins

PreQ1 biosynthesis, GTP => 7-Aminomethyl-7-deazaguanine (module M00988, complete in this genome)
1) GTP => Formamidopyrimidine nucleoside triphosphate. GTP + H2O <=> Formamidopyrimidine nucleoside triphosphate (R00428, EC 3.5.4.16). Catalysed by GTP cyclohydrolase IA: Saut_2146; GTP cyclohydrolase I: Saut_1764.
2) Formamidopyrimidine nucleoside triphosphate => 2,5-Diaminopyrimidine nucleoside triphosphate. Formamidopyrimidine nucleoside triphosphate + H2O <=> 2,5-Diaminopyrimidine nucleoside triphosphate + Formate (R05046, EC 3.5.4.16). Catalysed by GTP cyclohydrolase IA: Saut_2146; GTP cyclohydrolase I: Saut_1764.
3) 2,5-Diaminopyrimidine nucleoside triphosphate <=> 2,5-Diamino-6-(5'-triphosphoryl-3',4'-trihydroxy-2'-oxopentyl)-amino-4-oxopyrimidine (R05048, EC 3.5.4.16). Catalysed by GTP cyclohydrolase IA: Saut_2146; GTP cyclohydrolase I: Saut_1764.
4) 2,5-Diamino-6-(5'-triphosphoryl-3',4'-trihydroxy-2'-oxopentyl)-amino-4-oxopyrimidine => 7,8-Dihydroneopterin 3'-triphosphate. 7,8-Dihydroneopterin 3'-triphosphate + H2O <=> 2,5-Diamino-6-(5'-triphosphoryl-3',4'-trihydroxy-2'-oxopentyl)-amino-4-oxopyrimidine (R04639, EC 3.5.4.16). Catalysed by GTP cyclohydrolase IA: Saut_2146; GTP cyclohydrolase I: Saut_1764.
5) 7,8-Dihydroneopterin 3'-triphosphate => 6-Carboxy-5,6,7,8-tetrahydropterin. 7,8-Dihydroneopterin 3'-triphosphate + H2O <=> 6-Carboxy-5,6,7,8-tetrahydropterin + Acetaldehyde + Triphosphate (R09959, EC 4.1.2.50). Catalysed by 6-pyruvoyltetrahydropterin/6-carboxytetrahydropterin synthase: Saut_1921.
6) 6-Carboxy-5,6,7,8-tetrahydropterin => 7-Carboxy-7-carbaguanine. 6-Carboxy-5,6,7,8-tetrahydropterin <=> 7-Carboxy-7-carbaguanine + Ammonia (R10002, EC 4.3.99.3). Catalysed by 7-carboxy-7-deazaguanine synthase: Saut_1922.
7) 7-Carboxy-7-carbaguanine => 7-Cyano-7-carbaguanine. 2 ATP + Ammonia + 7-Carboxy-7-carbaguanine <=> 2 AMP + 2 Diphosphate + 7-Cyano-7-carbaguanine (R09978, EC 6.3.4.20). Catalysed by 7-cyano-7-deazaguanine synthase: Saut_1138.
8) 7-Cyano-7-carbaguanine => 7-Aminomethyl-7-carbaguanine. 7-Aminomethyl-7-carbaguanine + 2 NADP+ <=> 7-Cyano-7-carbaguanine + 2 NADPH + 2 H+ (R07605, EC 1.7.1.13). Catalysed by 7-cyano-7-deazaguanine reductase: Saut_1396, Saut_1395.

Molybdenum cofactor biosynthesis, GTP => molybdenum cofactor (module M00880, complete in this genome)
1) GTP => (8S)-3',8-Cyclo-7,8-dihydroguanosine 5'-triphosphate. GTP + S-Adenosyl-L-methionine + Reduced acceptor <=> (8S)-3',8-Cyclo-7,8-dihydroguanosine 5'-triphosphate + 5'-Deoxyadenosine + L-Methionine + Acceptor (R09394, EC 4.1.99.22). Catalysed by GTP 3',8-cyclase: Saut_1923.
2) (8S)-3',8-Cyclo-7,8-dihydroguanosine 5'-triphosphate => Precursor Z. (8S)-3',8-Cyclo-7,8-dihydroguanosine 5'-triphosphate + H2O <=> Precursor Z + Diphosphate (R11372, EC 4.6.1.17). Catalysed by cyclic pyranopterin monophosphate synthase: Saut_2090.
3) Precursor Z => Molybdopterin. Precursor Z + 2 Thiocarboxy-[sulfur-carrier protein] <=> Molybdopterin + 2 Sulfur-carrier protein (R09395, EC 2.8.1.12). Catalysed by molybdopterin synthase catalytic subunit: Saut_0207.
4) Molybdopterin => Adenylated molybdopterin. ATP + Molybdopterin <=> Diphosphate + Adenylated molybdopterin (R09726, EC 2.7.7.75). Catalysed by molybdopterin adenylyltransferase: Saut_1262.
5) Adenylated molybdopterin => Molybdoenzyme molybdenum cofactor. Adenylated molybdopterin + Molybdate <=> Molybdoenzyme molybdenum cofactor + AMP + H2O (R09735, EC 2.10.1.1). Catalysed by molybdopterin molybdotransferase: Saut_1920, Saut_0208.

Tetrahydrofolate biosynthesis, GTP => THF (module M00126, partly present)
1) GTP => Formamidopyrimidine nucleoside triphosphate. Reaction R00428 (Saut_2146, Saut_1764), as in step 1 of module M00988.
2) Formamidopyrimidine nucleoside triphosphate => 2,5-Diaminopyrimidine nucleoside triphosphate. Reaction R05046 (Saut_2146, Saut_1764), as in step 2 of module M00988.
3) 2,5-Diaminopyrimidine nucleoside triphosphate => 2,5-Diamino-6-(5'-triphosphoryl-3',4'-trihydroxy-2'-oxopentyl)-amino-4-oxopyrimidine. Reaction R05048 (Saut_2146, Saut_1764), as in step 3 of module M00988.
4) 2,5-Diamino-6-(5'-triphosphoryl-3',4'-trihydroxy-2'-oxopentyl)-amino-4-oxopyrimidine => 7,8-Dihydroneopterin 3'-triphosphate. Reaction R04639 (Saut_2146, Saut_1764), as in step 4 of module M00988.
5) 7,8-Dihydroneopterin 3'-triphosphate => Dihydroneopterin phosphate. Reaction R04638. No gene is listed for this step.
6) Dihydroneopterin phosphate => 7,8-Dihydroneopterin. Reaction R04621. No gene is listed for this step.
7) 7,8-Dihydroneopterin => 6-(Hydroxymethyl)-7,8-dihydropterin. 7,8-Dihydroneopterin <=> Glycolaldehyde + 6-(Hydroxymethyl)-7,8-dihydropterin (R03504, EC 4.1.2.25). Catalysed by 7,8-dihydroneopterin aldolase/epimerase/oxygenase: Saut_0691.
8) 6-(Hydroxymethyl)-7,8-dihydropterin => 6-Hydroxymethyl-7,8-dihydropterin diphosphate. ATP + 6-(Hydroxymethyl)-7,8-dihydropterin <=> AMP + 6-Hydroxymethyl-7,8-dihydropterin diphosphate (R03503, EC 2.7.6.3). Catalysed by 2-amino-4-hydroxy-6-hydroxymethyldihydropteridine diphosphokinase: Saut_0712.
9) From the product of step 7: 6-(Hydroxymethyl)-7,8-dihydropterin => Dihydropteroate. 6-(Hydroxymethyl)-7,8-dihydropterin + 4-Aminobenzoate <=> Dihydropteroate + H2O (R03066, EC 2.5.1.15). Catalysed by dihydropteroate synthase: Saut_1699.
10) From the product of step 8: 6-Hydroxymethyl-7,8-dihydropterin diphosphate => Dihydropteroate. 6-Hydroxymethyl-7,8-dihydropterin diphosphate + 4-Aminobenzoate <=> Diphosphate + Dihydropteroate (R03067, EC 2.5.1.15). Catalysed by dihydropteroate synthase: Saut_1699.
11) Dihydropteroate => Dihydrofolate. ATP + Dihydropteroate + L-Glutamate <=> ADP + Orthophosphate + Dihydrofolate (R02237, EC 6.3.2.12, 6.3.2.17). Catalysed by dihydrofolate synthase / folylpolyglutamate synthase: Saut_0590.
12) Dihydrofolate <=> Tetrahydrofolate. Reaction R00936 or R00939. No gene is listed for this step.

Further reactions
- GTP => 2,5-Diamino-6-(5-phospho-D-ribosylamino)pyrimidin-4(3H)-one. GTP + 4 H2O <=> Formate + 2,5-Diamino-6-(5-phospho-D-ribosylamino)pyrimidin-4(3H)-one + 2 Orthophosphate (R00425, EC 3.5.4.25). Catalysed by GTP cyclohydrolase II: Saut_0352; 3,4-dihydroxy 2-butanone 4-phosphate synthase / GTP cyclohydrolase II: GTP cyclohydrolase II (Saut_1031).
- 7,8-Dihydroneopterin 3'-triphosphate => 6-Pyruvoyltetrahydropterin. 7,8-Dihydroneopterin 3'-triphosphate <=> 6-Pyruvoyltetrahydropterin + Triphosphate (R04286, EC 4.2.3.12). Catalysed by 6-pyruvoyltetrahydropterin/6-carboxytetrahydropterin synthase: Saut_1921.
- 7,8-Dihydroneopterin => 7,8-Dihydroxanthopterin. 7,8-Dihydroneopterin + Oxygen <=> 7,8-Dihydroxanthopterin + Formate + Glycolaldehyde (R11037, EC 1.13.11.81). Catalysed by 7,8-dihydroneopterin aldolase/epimerase/oxygenase: Saut_0691.
- 7,8-Dihydroneopterin <=> 7,8-Dihydromonapterin (R11073, EC 5.1.99.8). Catalysed by 7,8-dihydroneopterin aldolase/epimerase/oxygenase: Saut_0691.
- 4-(beta-D-Ribofuranosyl)aniline 5'-phosphate + 6-Hydroxymethyl-7,8-dihydropterin diphosphate => N-[(7,8-Dihydropterin-6-yl)methyl]-4-(beta-D-ribofuranosyl)aniline 5'-phosphate. 6-Hydroxymethyl-7,8-dihydropterin diphosphate + 4-(beta-D-Ribofuranosyl)aniline 5'-phosphate <=> N-[(7,8-Dihydropterin-6-yl)methyl]-4-(beta-D-ribofuranosyl)aniline 5'-phosphate + Diphosphate (R10339, EC 2.5.1.105). Catalysed by 7,8-dihydropterin-6-yl-methyl-4-(beta-D-ribofuranosyl)aminobenzene 5'-phosphate synthase: Saut_1887.
- Tetrahydrofolate <=> THF-L-glutamate. ATP + Tetrahydrofolate + L-Glutamate <=> ADP + Orthophosphate + THF-L-glutamate (R00942, EC 6.3.2.17). Catalysed by dihydrofolate synthase / folylpolyglutamate synthase: Saut_0590.
- Molybdoenzyme molybdenum cofactor => Guanylyl molybdenum cofactor. Molybdoenzyme molybdenum cofactor + GTP <=> Guanylyl molybdenum cofactor + Diphosphate (R11581, EC 2.7.7.77). Catalysed by molybdenum cofactor guanylyltransferase: Saut_2089.
- Chorismate => 4-Amino-4-deoxychorismate. Chorismate + L-Glutamine <=> 4-Amino-4-deoxychorismate + L-Glutamate (R01716, EC 2.6.1.85). Catalysed by para-aminobenzoate synthetase component I: Saut_1658.
- 4-Amino-4-deoxychorismate => 4-Aminobenzoate. 4-Amino-4-deoxychorismate <=> 4-Aminobenzoate + Pyruvate (R05553, EC 4.1.3.38). Catalysed by 4-amino-4-deoxychorismate lyase: Saut_1774.
- THF-polyglutamate <=> THF-polyglutamate. ATP + THF-polyglutamate(n) + L-Glutamate <=> ADP + Orthophosphate + THF-polyglutamate(n+1) (R04241, EC 6.3.2.17). Catalysed by dihydrofolate synthase / folylpolyglutamate synthase: Saut_0590.

Modules complete in this genome
- Molybdenum cofactor biosynthesis, GTP => molybdenum cofactor (M00880)
- PreQ1 biosynthesis, GTP => 7-Aminomethyl-7-deazaguanine (M00988)
